Organism: Rattus norvegicus (translated from human by orthology)

Regulation collected from pathway and interaction resources:
1. A0A0G2JSI8 regulates transcription of [this gene product] [HTRIdb; PMID 20610535]
2. E2f4 regulates transcription of [this gene product] [HTRIdb; PMID 17531812]
3. Foxp3 regulates transcription of [this gene product] [HTRIdb; PMID 20554955]

Target: Armc2
Identifier: D4AE64